Molybdopterin biosynthesis in Ferruginivarius sediminum

Class: Cofactor biosynthesis. Proteins placed by automatic annotation (unreviewed entries).

Member: molybdopterin synthase (EC 2.8.1.12). Genes: DRB17_07100 (A0A369TC49)
  2 [molybdopterin-synthase sulfur-carrier protein]-C-terminal-Gly-aminoethanethioate + cyclic pyranopterin phosphate + H2O = molybdopterin + 2 [molybdopterin-synthase sulfur-carrier protein]-C-terminal Gly-Gly + 2 H(+) [RHEA:26333]
Member: molybdopterin molybdotransferase (EC 2.10.1.1). Genes: DRB17_09830 (A0A369TB87), DRB17_07110 (A0A369TD10)
  adenylyl-molybdopterin + molybdate = Mo-molybdopterin + AMP + H(+) [RHEA:35047]
Member: GTP 3',8-cyclase (EC 4.1.99.22). Genes: moaA (DRB17_00870, A0A369TII6)
  GTP + AH2 + S-adenosyl-L-methionine = (8S)-3',8-cyclo-7,8-dihydroguanosine 5'-triphosphate + 5'-deoxyadenosine + L-methionine + A + H(+) [RHEA:49576]
Member: cyclic pyranopterin monophosphate synthase (EC 4.6.1.17). Genes: moaC (DRB17_09825, A0A369T9W1)
  (8S)-3',8-cyclo-7,8-dihydroguanosine 5'-triphosphate = cyclic pyranopterin phosphate + diphosphate [RHEA:49580]
Other members. Genes: moaD (DRB17_07105, A0A369TAS5), moaB (DRB17_10820, A0A369TCT2)
